Organism: Cucumis sativus L.
Source: MapMan bin assignment (PLAZA 5.0)

Genes assigned to this bin (1):
- CsaV3_2G030840

MapMan bin: Protein translocation > nucleus > nucleocytoplasmic transport > nuclear pore complex (NPC) > outer ring > scaffold nucleoporin (NUP75/85)
Identifier: 23.5.1.1.1.5
Parent bin: Protein translocation > nucleus > nucleocytoplasmic transport > nuclear pore complex (NPC) > outer ring
